MapMan bin: External stimuli response > pathogen > defense mechanisms > WRKY33-dependent plant immunity > transcription factor (WRKY33)
Species: Cucumis sativus L.
Database: MapMan bin assignment (PLAZA 5.0)
Identifier: 26.9.3.3.1
Parent bin: External stimuli response > pathogen > defense mechanisms > WRKY33-dependent plant immunity

Genes assigned to this bin (2):
- CsaV3_1G004720
- CsaV3_3G033350
